A KEGG organism pathway
Organism: Solanum verrucosum (Eukaryotes > Plants > Eudicots > Nightshade family)
The steps and any description are KEGG's general ones. This genome's genes are matched to them by orthology.
Only part of this genome's gene assignments is listed here.

## Reaction sequence 1 (genes listed for only part of it)
1) 5-(2-Hydroxyethyl)-4-methylthiazole => 4-Methyl-5-(2-phosphooxyethyl)thiazole. Reaction R04448.
2) New starting compound: 4-Amino-5-hydroxymethyl-2-methylpyrimidine => 4-Amino-2-methyl-5-(phosphooxymethyl)pyrimidine. ATP + 4-Amino-5-hydroxymethyl-2-methylpyrimidine <=> ADP + 4-Amino-2-methyl-5-(phosphooxymethyl)pyrimidine (R03471, EC 2.7.1.49). Catalysed by hydroxymethylpyrimidine kinase / phosphomethylpyrimidine kinase / thiamine-phosphate diphosphorylase: 125816329.
3) 4-Amino-2-methyl-5-(phosphooxymethyl)pyrimidine => 4-Amino-5-hydroxymethyl-2-methylpyrimidine diphosphate. ATP + 4-Amino-2-methyl-5-(phosphooxymethyl)pyrimidine <=> ADP + 4-Amino-5-hydroxymethyl-2-methylpyrimidine diphosphate (R04509, EC 2.7.4.7). Catalysed by hydroxymethylpyrimidine kinase / phosphomethylpyrimidine kinase / thiamine-phosphate diphosphorylase: 125816329.
4) 4-Amino-5-hydroxymethyl-2-methylpyrimidine diphosphate + 4-Methyl-5-(2-phosphooxyethyl)thiazole => Thiamin monophosphate. 4-Amino-5-hydroxymethyl-2-methylpyrimidine diphosphate + 4-Methyl-5-(2-phosphooxyethyl)thiazole <=> Diphosphate + Thiamin monophosphate (R03223, EC 2.5.1.3). Catalysed by hydroxymethylpyrimidine kinase / phosphomethylpyrimidine kinase / thiamine-phosphate diphosphorylase: 125816329.

## Reaction sequence 2 (genes listed for only part of it)
1) Glycine + NAD+ => ADP-5-ethyl-4-methylthiazole-2-carboxylate. NAD+ + Glycine + [Protein]-L-cysteine <=> ADP-5-ethyl-4-methylthiazole-2-carboxylate + Nicotinamide + [Protein]-dehydroalanine + 3 H2O (R10685, EC 2.4.2.60). Catalysed by cysteine-dependent adenosine diphosphate thiazole synthase: 125840958.
2) ADP-5-ethyl-4-methylthiazole-2-carboxylate => 2-(2-Carboxy-4-methylthiazol-5-yl)ethyl phosphate. Reaction R10711.
3) New starting compound: Aminoimidazole ribotide => 4-Amino-2-methyl-5-(phosphooxymethyl)pyrimidine. Aminoimidazole ribotide + S-Adenosyl-L-methionine <=> 4-Amino-2-methyl-5-(phosphooxymethyl)pyrimidine + 5'-Deoxyadenosine + L-Methionine + Formate + CO (R03472, EC 4.1.99.17). Catalysed by phosphomethylpyrimidine synthase: 125835124.
4) 4-Amino-2-methyl-5-(phosphooxymethyl)pyrimidine => 4-Amino-5-hydroxymethyl-2-methylpyrimidine diphosphate. Reaction R04509 (125816329), as in step 3 of reaction sequence 1.
5) 4-Amino-5-hydroxymethyl-2-methylpyrimidine diphosphate + 2-(2-Carboxy-4-methylthiazol-5-yl)ethyl phosphate => Thiamin monophosphate. 4-Amino-5-hydroxymethyl-2-methylpyrimidine diphosphate + 2-(2-Carboxy-4-methylthiazol-5-yl)ethyl phosphate <=> Thiamin monophosphate + Diphosphate + CO2 (R10712, EC 2.5.1.3). Catalysed by hydroxymethylpyrimidine kinase / phosphomethylpyrimidine kinase / thiamine-phosphate diphosphorylase: 125816329.
6) Thiamin monophosphate => Thiamine. Reaction R02135.
7) Thiamine => Thiamin diphosphate. ATP + Thiamine <=> AMP + Thiamin diphosphate (R00619, EC 2.7.6.2). Catalysed by thiamine pyrophosphokinase: 125808219.

## Further reactions
  Thiamin diphosphate => Thiamin monophosphate. Thiamin diphosphate + H2O <=> Thiamin monophosphate + Orthophosphate (R00615, EC 3.6.1.15). Catalysed by nucleoside-triphosphatase: 125830156.
  [Enzyme]-cysteine + L-Cysteine => [Enzyme]-S-sulfanylcysteine. [Enzyme]-cysteine + L-Cysteine <=> [Enzyme]-S-sulfanylcysteine + L-Alanine (R07460, EC 2.8.1.7). Catalysed by cysteine desulfurase: 125822260.

Name of this pathway: Thiamine metabolism - Solanum verrucosum
KEGG pathway sver00730
Class: Metabolism > Metabolism of cofactors and vitamins

## Modules complete in this genome
  Thiamine salvage pathway, HMP/HET => TMP (M00899)
